Pathway: Sulfur relay system - Scedosporium apiospermum
KEGG pathway sapo04122
Organism: Scedosporium apiospermum (Eukaryotes > Fungi > Ascomycetes > Sordariomycetes)
Genes are placed on KEGG's reference pathway by orthology. The organism may not use every step.
Class: Genetic Information Processing > Folding, sorting and degradation

## Interactions and regulation (reference wiring, genes placed by orthology)
* SAPIO_CDS10568 [iscS] activates SAPIO_CDS5589 [TST].
* SAPIO_CDS5589 [TST] activates SAPIO_CDS0685 [MOCS3].
* SAPIO_CDS10568 [iscS] activates SAPIO_CDS0685 [MOCS3].
* SAPIO_CDS9606 [URM1] activates SAPIO_CDS0685 [MOCS3] and SAPIO_CDS9937 [AHP1].

## Genes
* SAPIO_CDS10568: hypothetical protein [K04487; EC 2.8.1.7]
* SAPIO_CDS5589: hypothetical protein [K01011; EC 2.8.1.1, 2.8.1.2]
* SAPIO_CDS9606: hypothetical protein [K12161]
* SAPIO_CDS0685: ThiF family protein [K11996; EC 2.7.7.80, 2.8.1.11]
* SAPIO_CDS6009: Uncharacterized protein [K14169]
* SAPIO_CDS9937: hypothetical protein [K14171; EC 1.11.1.24]
* SAPIO_CDS0787: hypothetical protein [K21232]
* SAPIO_CDS5375: Molybdenum cofactor biosynthesis protein 1 [K03639; EC 4.1.99.22]
